EMBL GEMs Sphingobium phenoxybenzoativorans SC 3: Phosphate and sulfur
Organism: Sphingobium phenoxybenzoativorans SC 3
3 reactions and 1 gene.
The model file names no subsystems; reactions are grouped by the subsystem or pathway that their identifiers have in BiGG, VMH, KEGG or MetaCyc, so a group may be only a fragment of its pathway.

1. FmnRD dependent monooxygenase  methanesulfonate (FDMO_1)
   Methanesulfonate + O2 + Flavin mononucleotide reduced => Formaldehyde + FMN + H+ + H2O + Sulfite  (cytosol)
   Genes: WP_070154477.1

2. FMN dependent monooxygenase  hexanesulfonate (FDMO3_1)
   O2 + Flavin mononucleotide reduced + Hexanesulfonate => FMN + H+ + H2O + Sulfite + Hexanal  (cytosol)
   Genes: WP_070154477.1

3. FMN dependent monooxygenase  taurine (FDMO4_1)
   O2 + Taurine + Flavin mononucleotide reduced => FMN + H+ + H2O + Sulfite + Aminoacetaldehyde  (cytosol)
   Genes: WP_070154477.1